Organism: Ichthyophthirius multifiliis. Proteins placed by automatic annotation (unreviewed entries).

Sub-pathway: L-homocysteine from S-adenosyl-L-homocysteine
Step 1 of 1: adenosylhomocysteinase (EC 3.13.2.1). Genes: IMG5_191490 (G0R4D6)
  S-adenosyl-L-homocysteine + H2O = L-homocysteine + adenosine [RHEA:21708]

Pathway: L-homocysteine biosynthesis (amino-acid biosynthesis) in Ichthyophthirius multifiliis.
